Organism: Lonicera japonica
Source: MapMan bin assignment (PLAZA 5.0)

Genes assigned to this bin (2):
- Lju41A25T61
- Lj7A400T32

MapMan bin: Chromatin organisation > histone chaperone activities > FACT histone chaperone complex > component SSRP
Identifier: 12.2.2.2
Parent bin: Chromatin organisation > histone chaperone activities > FACT histone chaperone complex
